# Aminoacyl-tRNA biosynthesis - Candidatus Hepatoplasma vulgare
KEGG pathway hvu00970
Organism: Candidatus Hepatoplasma vulgare (Prokaryotes > Bacteria > Mycoplasmatota > Hepatoplasma)
The steps and any description are KEGG's general ones. This genome's genes are matched to them by orthology.
Class: Genetic Information Processing > Translation

## Reactions
- L-Tyrosine => L-Tyrosyl-tRNA(Tyr). ATP + L-Tyrosine + tRNA(Tyr) <=> AMP + Diphosphate + L-Tyrosyl-tRNA(Tyr) (R02918, EC 6.1.1.1). Catalysed by tyrosyl-tRNA synthetase: tyrS2 (HPAVJP_4640).
- L-Alanine => L-Alanyl-tRNA. ATP + L-Alanine + tRNA(Ala) <=> AMP + Diphosphate + L-Alanyl-tRNA (R03038, EC 6.1.1.7). Catalysed by alanyl-tRNA synthetase: alaS (HPAVJP_3370).
- L-Arginine => L-Arginyl-tRNA(Arg). ATP + L-Arginine + tRNA(Arg) <=> AMP + Diphosphate + L-Arginyl-tRNA(Arg) (R03646, EC 6.1.1.19). Catalysed by arginyl-tRNA synthetase: argS (HPAVJP_5480).
- L-Asparagine => L-Asparaginyl-tRNA(Asn). ATP + L-Asparagine + tRNA(Asn) <=> AMP + Diphosphate + L-Asparaginyl-tRNA(Asn) (R03648, EC 6.1.1.22). Catalysed by asparaginyl-tRNA synthetase: asnS (HPAVJP_1970).
- L-Asparaginyl-tRNA(Asn) => L-Aspartyl-tRNA(Asn). L-Asparaginyl-tRNA(Asn) + L-Glutamate + Orthophosphate + ADP <=> L-Aspartyl-tRNA(Asn) + L-Glutamine + ATP + H2O (R04212, EC 6.3.5.6). Catalysed by aspartyl-tRNA(Asn)/glutamyl-tRNA(Gln) amidotransferase subunit A: gatA (HPAVJP_3300); aspartyl-tRNA(Asn)/glutamyl-tRNA(Gln) amidotransferase subunit B: gatB (HPAVJP_3310); aspartyl-tRNA(Asn)/glutamyl-tRNA(Gln) amidotransferase subunit C: HPAVJP_3290.
- L-Cysteine => L-Cysteinyl-tRNA(Cys). ATP + L-Cysteine + tRNA(Cys) <=> AMP + Diphosphate + L-Cysteinyl-tRNA(Cys) (R03650, EC 6.1.1.16). Catalysed by cysteinyl-tRNA synthetase: cysS (HPAVJP_0930).
- L-Glutamate => L-Glutamyl-tRNA(Gln). ATP + L-Glutamate + tRNA(Gln) <=> AMP + Diphosphate + L-Glutamyl-tRNA(Gln) (R03651, EC 6.1.1.24). Catalysed by nondiscriminating glutamyl-tRNA synthetase: gltX (HPAVJP_5500).
- Glutaminyl-tRNA => L-Glutamyl-tRNA(Gln). Glutaminyl-tRNA + L-Glutamate + Orthophosphate + ADP <=> L-Glutamyl-tRNA(Gln) + L-Glutamine + ATP + H2O (R03905, EC 6.3.5.7). Catalysed by aspartyl-tRNA(Asn)/glutamyl-tRNA(Gln) amidotransferase subunit A: gatA; aspartyl-tRNA(Asn)/glutamyl-tRNA(Gln) amidotransferase subunit B: gatB; aspartyl-tRNA(Asn)/glutamyl-tRNA(Gln) amidotransferase subunit C: HPAVJP_3290.
- Glycine => Glycyl-tRNA(Gly). ATP + Glycine + tRNA(Gly) <=> AMP + Diphosphate + Glycyl-tRNA(Gly) (R03654, EC 6.1.1.14). Catalysed by glycyl-tRNA synthetase: glyS (HPAVJP_2890).
- L-Histidine => L-Histidyl-tRNA(His). ATP + L-Histidine + tRNA(His) <=> AMP + Diphosphate + L-Histidyl-tRNA(His) (R03655, EC 6.1.1.21). Catalysed by histidyl-tRNA synthetase: hisS (HPAVJP_2290).
- L-Isoleucine => L-Isoleucyl-tRNA(Ile). ATP + L-Isoleucine + tRNA(Ile) <=> AMP + Diphosphate + L-Isoleucyl-tRNA(Ile) (R03656, EC 6.1.1.5). Catalysed by isoleucyl-tRNA synthetase: ileS (HPAVJP_2460).
- L-Leucine => L-Leucyl-tRNA. ATP + L-Leucine + tRNA(Leu) <=> AMP + Diphosphate + L-Leucyl-tRNA (R03657, EC 6.1.1.4). Catalysed by leucyl-tRNA synthetase: HPAVJP_1400.
- L-Lysine => L-Lysyl-tRNA. ATP + L-Lysine + tRNA(Lys) <=> AMP + Diphosphate + L-Lysyl-tRNA (R03658, EC 6.1.1.6). Catalysed by lysyl-tRNA synthetase, class II: lysS (HPAVJP_0190).
- L-Methionine => L-Methionyl-tRNA. ATP + L-Methionine + tRNA(Met) <=> AMP + Diphosphate + L-Methionyl-tRNA (R03659, EC 6.1.1.10). Catalysed by methionyl-tRNA synthetase: metS (HPAVJP_5830).
- L-Methionyl-tRNA + 10-Formyltetrahydrofolate <=> Tetrahydrofolate + N-Formylmethionyl-tRNA (R03940, EC 2.1.2.9). Catalysed by methionyl-tRNA formyltransferase: fmt (HPAVJP_3170).
- L-Phenylalanine => L-Phenylalanyl-tRNA(Phe). ATP + L-Phenylalanine + tRNA(Phe) <=> AMP + Diphosphate + L-Phenylalanyl-tRNA(Phe) (R03660, EC 6.1.1.20). Catalysed by phenylalanyl-tRNA synthetase alpha chain: pheS2 (HPAVJP_2100); phenylalanyl-tRNA synthetase beta chain: HPAVJP_2110.
- L-Proline => L-Prolyl-tRNA(Pro). ATP + L-Proline + tRNA(Pro) <=> AMP + Diphosphate + L-Prolyl-tRNA(Pro) (R03661, EC 6.1.1.15). Catalysed by prolyl-tRNA synthetase: proS (HPAVJP_4730).
- L-Serine => L-Seryl-tRNA(Ser). ATP + L-Serine + tRNA(Ser) <=> AMP + Diphosphate + L-Seryl-tRNA(Ser) (R03662, EC 6.1.1.11). Catalysed by seryl-tRNA synthetase: serS (HPAVJP_0380).
- L-Threonine => L-Threonyl-tRNA(Thr). ATP + L-Threonine + tRNA(Thr) <=> AMP + Diphosphate + L-Threonyl-tRNA(Thr) (R03663, EC 6.1.1.3). Catalysed by threonyl-tRNA synthetase: HPAVJP_1180.
- L-Tryptophan => L-Tryptophanyl-tRNA(Trp). ATP + L-Tryptophan + tRNA(Trp) <=> AMP + Diphosphate + L-Tryptophanyl-tRNA(Trp) (R03664, EC 6.1.1.2). Catalysed by tryptophanyl-tRNA synthetase: trpS (HPAVJP_4480).
- L-Valine => L-Valyl-tRNA(Val). ATP + L-Valine + tRNA(Val) <=> AMP + Diphosphate + L-Valyl-tRNA(Val) (R03665, EC 6.1.1.9). Catalysed by valyl-tRNA synthetase: valS (HPAVJP_1720).
- L-Aspartate => L-Aspartyl-tRNA(Asp). tRNA(Asp) + L-Aspartate + ATP <=> L-Aspartyl-tRNA(Asp) + Diphosphate + AMP (R05577, EC 6.1.1.12). Catalysed by aspartyl-tRNA synthetase: aspS (HPAVJP_2610).
- L-Glutamate => L-Glutamyl-tRNA(Glu). tRNA(Glu) + L-Glutamate + ATP <=> L-Glutamyl-tRNA(Glu) + Diphosphate + AMP (R05578, EC 6.1.1.24). Catalysed by nondiscriminating glutamyl-tRNA synthetase: gltX.
- L-Serine => L-Seryl-tRNA(Sec). ATP + L-Serine + tRNA(Sec) <=> AMP + Diphosphate + L-Seryl-tRNA(Sec) (R08218, EC 6.1.1.11). Catalysed by seryl-tRNA synthetase: serS.

## Other genes on the map
- HPAVJP_t0180: tRNA-Ala [K14218]
- HPAVJP_t0070: tRNA-Arg [K14219]
- HPAVJP_t0200: tRNA-Arg [K14219]
- HPAVJP_t0250: tRNA-Asn [K14220]
- HPAVJP_t0130: tRNA-Asp [K14221]
- HPAVJP_t0020: tRNA-Cys [K14222]
- HPAVJP_t0040: tRNA-Gln [K14223]
- HPAVJP_t0240: tRNA-Glu [K14224]
- HPAVJP_t0260: tRNA-Gly [K14225]
- HPAVJP_t0080: tRNA-His [K14226]
- HPAVJP_t0110: tRNA-Ile [K14227]
- HPAVJP_t0060: tRNA-Leu [K14228]
- HPAVJP_t0210: tRNA-Leu [K14228]
- HPAVJP_t0050: tRNA-Lys [K14229]
- HPAVJP_t0140: tRNA-Met [K14230]
- HPAVJP_t0160: tRNA-Met [K14230]
- HPAVJP_t0170: tRNA-Met [K14230]
- HPAVJP_t0120: tRNA-Phe [K14231]
- HPAVJP_t0190: tRNA-Pro [K14232]
- HPAVJP_t0010: tRNA-Ser [K14233]
- HPAVJP_t0150: tRNA-Ser [K14233]
- HPAVJP_t0220: tRNA-Thr [K14234]
- HPAVJP_t0030: tRNA-Tyr [K14236]
- HPAVJP_t0230: tRNA-Val [K14237]
